EMBL GEMs Celeribacter marinus IMCC 12053: Transport, Outer Membrane Porin
Organism: Celeribacter marinus IMCC 12053
62 reactions and 3 genes.
The model file names no subsystems; reactions are grouped by the subsystem or pathway that their identifiers have in BiGG, VMH, KEGG or MetaCyc, so a group may be only a fragment of its pathway.

1. 23cAMP transport via diffusion (extracellular to periplasm) (23CAMPtex)
   2',3'-Cyclic AMP [extracellular space] <-> 2',3'-Cyclic AMP [periplasm]

2. 23cCMP transport via diffusion (extracellular to periplasm) (23CCMPtex)
   2',3'-Cyclic CMP [extracellular space] <-> 2',3'-Cyclic CMP [periplasm]

3. 23cGMP transport via diffusion (extracellular to periplasm) (23CGMPtex)
   2',3'-Cyclic GMP [extracellular space] <-> 2',3'-Cyclic GMP [periplasm]

4. 23cUMP transport via diffusion (extracellular to periplasm) (23CUMPtex)
   2',3'-Cyclic UMP [extracellular space] <-> 2',3'-Cyclic UMP [periplasm]

5. LalaDgluMdap (tripeptide) transport via diffusion (extracellular to periplasm) (3PEPTtex)
   L-alanine-D-glutamate-meso-2,6-diaminoheptanedioate [extracellular space] <-> L-alanine-D-glutamate-meso-2,6-diaminoheptanedioate [periplasm]

6. Acetate transport via diffusion (extracellular to periplasm) (ACtex)
   Acetate [extracellular space] <-> Acetate [periplasm]
   Genes: WP_062216578.1 or WP_062217141.1

7. GlcNAc-anhMurNAc transport via diffusion (extracellular to periplasm) (ANHGMtex)
   N-Acetyl-D-glucosamine(anhydrous)N-Acetylmuramic acid [extracellular space] <-> N-Acetyl-D-glucosamine(anhydrous)N-Acetylmuramic acid [periplasm]

8. L-aspartate transport via diffusion (extracellular to periplasm) (ASPtex)
   L-Aspartate [extracellular space] <-> L-Aspartate [periplasm]

9. Butyrate transport via diffusion (extracellular to periplasm) (BUTtex)
   Butyrate (n-C4:0) [extracellular space] <-> Butyrate (n-C4:0) [periplasm]
   Genes: WP_062216578.1 or WP_062217141.1

10. Calcium (Ca+2) transport via diffusion (extracellular to periplasm) (CA2tex), EC 3.6.3.8
   Calcium [extracellular space] <-> Calcium [periplasm]
   Genes: WP_062216578.1 or WP_062217141.1

11. Cadmium (Cd+2) transport via diffusion (extracellular to periplasm) (CD2tex)
   Cadmium [extracellular space] <-> Cadmium [periplasm]
   Genes: WP_062216578.1 or WP_062217141.1

12. L-Cysteinylglycine transport via diffusion (extracellular to periplasm) (CGLYtex)
   Cys-Gly [extracellular space] <-> Cys-Gly [periplasm]

13. Chloride (Cl-1) transport via diffusion (extracellular to periplasm) (CLtex)
   Chloride [extracellular space] <-> Chloride [periplasm]
   Genes: WP_062216578.1 or WP_062217141.1

14. CO2 transport via diffusion (extracellular to periplasm) (CO2tex)
   CO2 [extracellular space] <-> CO2 [periplasm]
   Genes: WP_062216578.1 or WP_062217141.1

15. Cobalt (Co+2) transport via diffusion (extracellular to periplasm) (COBALT2tex)
   Co2+ [extracellular space] <-> Co2+ [periplasm]
   Genes: WP_062216578.1 or WP_062217141.1

16. Copper (Cu+2) transport via diffusion (extracellular to periplasm) (CU2tex)
   Cu2+ [extracellular space] <-> Cu2+ [periplasm]
   Genes: WP_062216578.1 or WP_062217141.1

17. Copper (Cu+1) transport via diffusion (extracellular to periplasm) (CUtex)
   Cu+ [extracellular space] <-> Cu+ [periplasm]
   Genes: WP_062216578.1 or WP_062217141.1

18. Cytidine transport via diffusion (extracellular to periplasm) (CYTDtex)
   Cytidine [extracellular space] <-> Cytidine [periplasm]

19. D-arabinose transport via diffusion (extracellular to periplasm) (DARBtex)
   D Arabinose [extracellular space] <-> D Arabinose [periplasm]
   Genes: WP_082389089.1

20. Ethanol transport via diffusion (extracellular to periplasm) (ETOHtex)
   Ethanol [extracellular space] <-> Ethanol [periplasm]
   Genes: WP_062216578.1 or WP_062217141.1

21. Iron (II) transport via diffusion (extracellular to periplasm) (FE2tex)
   Fe2+ [extracellular space] <-> Fe2+ [periplasm]
   Genes: WP_062216578.1 or WP_062217141.1

22. Iron (III) transport via diffusion (extracellular to periplasm) (FE3tex)
   Fe3+ [extracellular space] <-> Fe3+ [periplasm]
   Genes: WP_062216578.1 or WP_062217141.1

23. Formamide transport via diffusion extracellular to periplasm (FOAMtex)
   Formamide [extracellular space] <-> Formamide [periplasm]

24. Formate transport via diffusion (extracellular to periplasm) (FORtex)
   Formate [extracellular space] <-> Formate [periplasm]
   Genes: WP_062216578.1 or WP_062217141.1

25. D-galacturonate transport via diffusion (extracellular to periplasm) (GALURtex)
   D-Galacturonate [extracellular space] <-> D-Galacturonate [periplasm]
   Genes: WP_062216578.1 or WP_062217141.1

26. D-glucuronat transport via diffusion (extracellular to periplasm) (GLCURtex)
   D-Glucuronate [extracellular space] <-> D-Glucuronate [periplasm]
   Genes: WP_062216578.1 or WP_062217141.1

27. Glycine betaine transport via diffusion (extracellular to periplasm) (GLYBtex)
   Glycine betaine [extracellular space] <-> Glycine betaine [periplasm]

28. Glycerol transport via diffusion (extracellular to periplasm) (GLYCtex)
   Glycerol [extracellular space] <-> Glycerol [periplasm]
   Genes: WP_062216578.1 or WP_062217141.1

29. Glycine transport via diffusion (extracellular to periplasm) (GLYtex)
   Glycine [extracellular space] <-> Glycine [periplasm]

30. Guanosine transport via diffusion (extracellular to periplasm) (GSNtex)
   Guanosine [extracellular space] <-> Guanosine [periplasm]

31. H2O transport via diffusion (extracellular to periplasm) (H2Otex)
   H2O [extracellular space] <-> H2O [periplasm]
   Genes: WP_062216578.1 or WP_062217141.1 (can also be spontaneous)

32. Hydrogen transport via diffusion (extracellular to periplasm) (H2tex)
   H2 [extracellular space] <-> H2 [periplasm]
   Genes: WP_062216578.1 or WP_062217141.1

33. L-histidine transport via diffusion (extracellular to periplasm) (HIStex)
   L-Histidine [extracellular space] <-> L-Histidine [periplasm]

34. Proton transport via diffusion (extracellular to periplasm) (Htex)
   H+ [extracellular space] <-> H+ [periplasm]
   Genes: WP_062216578.1 or WP_062217141.1

35. Hypoxanthine transport via diffusion (extracellular to periplasm) (HYXNtex)
   Hypoxanthine [extracellular space] <-> Hypoxanthine [periplasm]
   Genes: WP_062216578.1 or WP_062217141.1

36. L-isoleucine transport via diffusion (extracellular to periplasm) (ILEtex)
   L-Isoleucine [extracellular space] <-> L-Isoleucine [periplasm]
   Genes: WP_062216578.1 or WP_062217141.1

37. Potassium transport via diffusion (extracellular to periplasm) (Ktex)
   Potassium [extracellular space] <-> Potassium [periplasm]
   Genes: WP_062216578.1 or WP_062217141.1

38. L-leucine transport via diffusion (extracellular to periplasm) (LEUtex)
   L-Leucine [extracellular space] <-> L-Leucine [periplasm]
   Genes: WP_062216578.1 or WP_062217141.1

39. L-lysine transport via diffusion (extracellular to periplasm) (LYStex)
   L-Lysine [extracellular space] <-> L-Lysine [periplasm]
   Genes: WP_062216578.1 or WP_062217141.1

40. Methanol transport via diffusion (extracellular to periplasm) (MEOHtex)
   Methanol [extracellular space] <-> Methanol [periplasm]
   Genes: WP_062216578.1 or WP_062217141.1

41. L-methionine transport via diffusion (extracellular to periplasm) (METtex)
   L-Methionine [extracellular space] <-> L-Methionine [periplasm]

42. Magnesium (Mg+2) transport via diffusion (extracellular to periplasm) (MG2tex)
   Magnesium [extracellular space] <-> Magnesium [periplasm]
   Genes: WP_062216578.1 or WP_062217141.1

43. Manganese (Mn+2) transport via diffusion (extracellular to periplasm) (MNtex)
   Mn2+ [extracellular space] <-> Mn2+ [periplasm]
   Genes: WP_062216578.1 or WP_062217141.1

44. Molybdate transport via diffusion (extracellular to periplasm) (MOBDtex)
   Molybdate [extracellular space] <-> Molybdate [periplasm]
   Genes: WP_062216578.1 or WP_062217141.1

45. Sodium transport via diffusion (extracellular to periplasm) (NAtex)
   Sodium [extracellular space] <-> Sodium [periplasm]
   Genes: WP_062216578.1 or WP_062217141.1

46. Ammonia transport via diffusion (extracellular to periplasm) (NH4tex)
   Ammonium [extracellular space] <-> Ammonium [periplasm]
   Genes: WP_062216578.1 or WP_062217141.1 (can also be spontaneous)

47. Nickel transport via diffusion (extracellular to periplasm) (NI2tex)
   Nickel [extracellular space] <-> Nickel [periplasm]
   Genes: WP_062216578.1 or WP_062217141.1

48. Nitrite transport via diffusion (extracellular to periplasm) (NO2tex)
   Nitrite [extracellular space] <-> Nitrite [periplasm]
   Genes: WP_062216578.1 or WP_062217141.1

49. Nitrate transport via diffusion (extracellular to periplasm) (NO3tex)
   Nitrate [extracellular space] <-> Nitrate [periplasm]
   Genes: WP_062216578.1 or WP_062217141.1

50. Phosphate transport via diffusion (extracellular to periplasm) (PItex)
   Phosphate [extracellular space] <-> Phosphate [periplasm]
   Genes: WP_062216578.1 or WP_062217141.1

51. Propionate transport via diffusion (PPAtex)
   Propionate (n-C3:0) [extracellular space] <-> Propionate (n-C3:0) [periplasm]
   Genes: WP_062216578.1 or WP_062217141.1

52. L-Prolinylglycine transport via diffusion (extracellular to periplasm) (PROGLYtex)
   L-Prolinylglycine [extracellular space] <-> L-Prolinylglycine [periplasm]

53. Pyruvate transport via diffusion (extracellular to periplasm) (PYRtex)
   Pyruvate [extracellular space] <-> Pyruvate [periplasm]
   Genes: WP_062216578.1 or WP_062217141.1

54. Ribose transport via diffusion (extracellular to periplasm) (RIBtex)
   D-Ribose [extracellular space] <-> D-Ribose [periplasm]

55. L-serine transport via diffusion (extracellular to periplasm) (SERtex)
   L-Serine [extracellular space] <-> L-Serine [periplasm]

56. Sulfate transport via diffusion (extracellular to periplasm) (SO4tex)
   Sulfate [extracellular space] <-> Sulfate [periplasm]
   Genes: WP_062216578.1 or WP_062217141.1

57. Sucrose transport transport via diffusion (extracellular to periplasm) (SUCRtex)
   Sucrose [extracellular space] <-> Sucrose [periplasm]

58. Taurine transport via diffusion (extracellular to periplasm) (TAURtex)
   Taurine [extracellular space] <-> Taurine [periplasm]
   Genes: WP_062216578.1 or WP_062217141.1

59. Thiosulfate transport via diffusion (extracellular to periplasm) (TSULtex)
   Thiosulfate [extracellular space] <-> Thiosulfate [periplasm]
   Genes: WP_062216578.1 or WP_062217141.1

60. L-valine transport via diffusion (extracellular to periplasm) (VALtex)
   L-Valine [extracellular space] <-> L-Valine [periplasm]
   Genes: WP_062216578.1 or WP_062217141.1

61. D-xylose transport via diffusion (extracellular to periplasm) (XYLtex)
   D-Xylose [extracellular space] <-> D-Xylose [periplasm]

62. Zinc (Zn+2) transport via diffusion (extracellular to periplasm) (Zn2tex)
   Zinc [extracellular space] <-> Zinc [periplasm]
   Genes: WP_062216578.1 or WP_062217141.1